MapMan bin: RNA processing > RNA modification > mRNA methylation > adenosine N6-methylation > adenosine N6-methyltransferase complex > component MTA
Species: Chlamydomonas reinhardtii
Database: MapMan bin assignment (PLAZA 5.0)
Identifier: 16.5.8.1.1.1
Parent bin: RNA processing > RNA modification > mRNA methylation > adenosine N6-methylation > adenosine N6-methyltransferase complex

Genes assigned to this bin (1):
- CHLRE_06g295600v5 (uncharacterized protein)
